RNA processing > pre-mRNA splicing > U2-type-intron-specific major spliceosome > U5 small nuclear ribonucleoprotein particle (snRNP) > protein factor (SNU114/U5-116kDa)
Chlamydomonas reinhardtii, MapMan bin assignment (PLAZA 5.0)

Identifier: 16.2.1.4.2
Parent bin: RNA processing > pre-mRNA splicing > U2-type-intron-specific major spliceosome > U5 small nuclear ribonucleoprotein particle (snRNP)

Genes assigned to this bin (1):
- CHLRE_17g737250v5 (uncharacterized protein)
